# RNA processing > pre-mRNA splicing > U2-type-intron-specific major spliceosome > U2 small nuclear ribonucleoprotein particle (snRNP) > splicing factor 3A complex > component SF3A3

Organism: Brassica napus
Source: MapMan bin assignment (PLAZA 5.0)

Genes assigned to this bin (3):
- A03p02600
- C02p02610
- C03p02940

Identifier: 16.2.1.2.3.3
Parent bin: RNA processing > pre-mRNA splicing > U2-type-intron-specific major spliceosome > U2 small nuclear ribonucleoprotein particle (snRNP) > splicing factor 3A complex
